# Carbon fixation in photosynthetic organisms - Caprimulgus europaeus (Eurasian nightjar)
KEGG pathway ceur00710
Organism: Caprimulgus europaeus (Eurasian nightjar)
Derived from the reference map by orthology, which does not show that the pathway is active here.
Only part of this genome's gene assignments is listed here.
Class: Metabolism > Energy metabolism

Reactions
* 3-Phospho-D-glyceroyl phosphate => D-Glyceraldehyde 3-phosphate. D-Glyceraldehyde 3-phosphate + Orthophosphate + NAD+ <=> 3-Phospho-D-glyceroyl phosphate + NADH + H+ (R01061, EC 1.2.1.12). Catalysed by glyceraldehyde 3-phosphate dehydrogenase (phosphorylating): GAPDH (306726443).
* D-Glyceraldehyde 3-phosphate <=> Glycerone phosphate (R01015, EC 5.3.1.1). Catalysed by triosephosphate isomerase (TIM): TPI1 (306721629).
* D-Glyceraldehyde 3-phosphate + Glycerone phosphate => D-Fructose 1,6-bisphosphate. D-Fructose 1,6-bisphosphate <=> Glycerone phosphate + D-Glyceraldehyde 3-phosphate (R01068, EC 4.1.2.13). Catalysed by fructose-bisphosphate aldolase, class I: ALDOC (306727489), ALDOA (306730592), ALDOB (306731381).
* D-Erythrose 4-phosphate + Glycerone phosphate => Sedoheptulose 1,7-bisphosphate. Sedoheptulose 1,7-bisphosphate <=> Glycerone phosphate + D-Erythrose 4-phosphate (R01829, EC 4.1.2.13). Catalysed by fructose-bisphosphate aldolase, class I: ALDOC, ALDOA, ALDOB.
* D-Ribose 5-phosphate <=> D-Ribulose 5-phosphate (R01056, EC 5.3.1.6). Catalysed by ribose 5-phosphate isomerase A: RPIA (306718159).
* Oxaloacetate <=> L-Aspartate. L-Aspartate + 2-Oxoglutarate <=> Oxaloacetate + L-Glutamate (R00355, EC 2.6.1.1). Catalysed by aspartate aminotransferase, mitochondrial: LOC306724658 (306724658).
* Oxaloacetate => (S)-Malate. (S)-Malate + NAD+ <=> Oxaloacetate + NADH + H+ (R00342, EC 1.1.1.37). Catalysed by malate dehydrogenase: MDH2 (306727625).
